Regulon: LPERR04G24090 targets
Species: Leersia perrieri
Database: PlantRegMap
Method: promoter scan with the factor's binding motif, no further support

Genes with the motif in their promoter (599):
EPlLPEG00000000182, EPlLPEG00000000224, EPlLPEG00000000235, EPlLPEG00000000307, EPlLPEG00000000590, EPlLPEG00000000635, EPlLPEG00000000639, EPlLPEG00000000645, EPlLPEG00000000680, EPlLPEG00000000681, EPlLPEG00000001006, EPlLPEG00000001016, EPlLPEG00000001149, EPlLPEG00000001150, EPlLPEG00000001197, EPlLPEG00000001199, EPlLPEG00000001219, EPlLPEG00000001226, EPlLPEG00000001411, EPlLPEG00000001412, EPlLPEG00000001435, EPlLPEG00000001469, EPlLPEG00000001470, EPlLPEG00000001558, EPlLPEG00000001634,
EPlLPEG00000001689, EPlLPEG00000001724, EPlLPEG00000001814, EPlLPEG00000001927, EPlLPEG00000001982, EPlLPEG00000001983, LPERR01G00260, LPERR01G00420, LPERR01G01070, LPERR01G02440, LPERR01G04390, LPERR01G06580, LPERR01G07670, LPERR01G07850, LPERR01G08300, LPERR01G08310, LPERR01G08370, LPERR01G08720, LPERR01G08970, LPERR01G09290, LPERR01G09480, LPERR01G09580, LPERR01G09680, LPERR01G10220, LPERR01G10330,
LPERR01G12260, LPERR01G12880, LPERR01G14020, LPERR01G14340, LPERR01G14670, LPERR01G15040, LPERR01G15090, LPERR01G19410, LPERR01G20140, LPERR01G21080, LPERR01G22450, LPERR01G24220, LPERR01G27090, LPERR01G27100, LPERR01G27550, LPERR01G28540, LPERR01G29920, LPERR01G30610, LPERR01G31400, LPERR01G32500, LPERR01G33340, LPERR01G33650, LPERR01G33710, LPERR01G33790, LPERR01G34730,
LPERR01G34890, LPERR01G34900, LPERR01G34930, LPERR01G34940, LPERR01G36970, LPERR01G37330, LPERR01G38030, LPERR01G38300, LPERR01G39190, LPERR01G39410, LPERR01G39680, LPERR01G40120, LPERR02G00090, LPERR02G00230, LPERR02G00250, LPERR02G00320, LPERR02G00620, LPERR02G00670, LPERR02G00750, LPERR02G00800, LPERR02G01990, LPERR02G02220, LPERR02G02560, LPERR02G02860, LPERR02G02880,
LPERR02G02970, LPERR02G03000, LPERR02G03840, LPERR02G04060, LPERR02G04670, LPERR02G04830, LPERR02G05150, LPERR02G05220, LPERR02G06060, LPERR02G06640, LPERR02G06800, LPERR02G06810, LPERR02G07400, LPERR02G07640, LPERR02G07950, LPERR02G08360, LPERR02G08850, LPERR02G09220, LPERR02G09640, LPERR02G10140, LPERR02G10820, LPERR02G10990, LPERR02G11450, LPERR02G12550, LPERR02G13090,
LPERR02G13130, LPERR02G13280, LPERR02G13480, LPERR02G13830, LPERR02G14620, LPERR02G14700, LPERR02G14970, LPERR02G14980, LPERR02G15000, LPERR02G15010, LPERR02G15100, LPERR02G15700, LPERR02G16580, LPERR02G17750, LPERR02G17840, LPERR02G17950, LPERR02G18340, LPERR02G18710, LPERR02G18950, LPERR02G19290, LPERR02G20390, LPERR02G20440, LPERR02G21400, LPERR02G21570, LPERR02G21850,
LPERR02G23240, LPERR02G23250, LPERR02G25240, LPERR02G25750, LPERR02G26090, LPERR02G26900, LPERR02G27990, LPERR02G28020, LPERR02G28160, LPERR02G28590, LPERR02G28600, LPERR02G28890, LPERR02G29230, LPERR02G29450, LPERR02G30280, LPERR02G31400, LPERR02G31790, LPERR03G00330, LPERR03G00480, LPERR03G01070, LPERR03G01620, LPERR03G01780, LPERR03G01860, LPERR03G02350, LPERR03G03220,
LPERR03G03960, LPERR03G05230, LPERR03G05390, LPERR03G05510, LPERR03G06610, LPERR03G07040, LPERR03G07120, LPERR03G09050, LPERR03G09110, LPERR03G11280, LPERR03G11930, LPERR03G12040, LPERR03G13690, LPERR03G13720, LPERR03G15770, LPERR03G15930, LPERR03G16740, LPERR03G17730, LPERR03G19940, LPERR03G20850, LPERR03G21510, LPERR03G21850, LPERR03G22620, LPERR03G22650, LPERR03G25800,
LPERR03G27840, LPERR03G28850, LPERR03G29300, LPERR03G32510, LPERR03G33030, LPERR03G33150, LPERR03G33730, LPERR03G33840, LPERR03G33910, LPERR03G33930, LPERR03G34450, LPERR03G35400, LPERR04G00550, LPERR04G00620, LPERR04G02740, LPERR04G02820, LPERR04G03270, LPERR04G03530, LPERR04G03560, LPERR04G03670, LPERR04G04900, LPERR04G04960, LPERR04G06320, LPERR04G06800, LPERR04G07080,
LPERR04G07180, LPERR04G07440, LPERR04G07660, LPERR04G09500, LPERR04G09700, LPERR04G10650, LPERR04G10880, LPERR04G10890, LPERR04G11170, LPERR04G11740, LPERR04G12010, LPERR04G12370, LPERR04G12380, LPERR04G12430, LPERR04G12840, LPERR04G13070, LPERR04G13720, LPERR04G14680, LPERR04G16200, LPERR04G17790, LPERR04G17990, LPERR04G19120, LPERR04G20350, LPERR04G21060, LPERR04G22000,
LPERR04G22870, LPERR04G23000, LPERR04G23140, LPERR04G24040, LPERR04G25000, LPERR04G25690, LPERR04G25880, LPERR04G26380, LPERR04G26420, LPERR05G00110, LPERR05G00160, LPERR05G00220, LPERR05G00660, LPERR05G01220, LPERR05G01560, LPERR05G01610, LPERR05G01800, LPERR05G02190, LPERR05G02260, LPERR05G02320, LPERR05G02530, LPERR05G02750, LPERR05G02850, LPERR05G03600, LPERR05G05060,
LPERR05G05530, LPERR05G06710, LPERR05G08840, LPERR05G08850, LPERR05G09710, LPERR05G10070, LPERR05G10330, LPERR05G11650, LPERR05G12480, LPERR05G13470, LPERR05G14300, LPERR05G14830, LPERR05G15180, LPERR05G15230, LPERR05G15740, LPERR05G17060, LPERR05G17860, LPERR05G18590, LPERR05G19690, LPERR05G19700, LPERR05G19900, LPERR05G20440, LPERR05G20610, LPERR05G21060, LPERR05G21610,
LPERR05G21750, LPERR05G23200, LPERR05G23280, LPERR05G23710, LPERR06G00510, LPERR06G00610, LPERR06G00770, LPERR06G01290, LPERR06G01300, LPERR06G01980, LPERR06G02330, LPERR06G02490, LPERR06G02940, LPERR06G03500, LPERR06G03690, LPERR06G03740, LPERR06G04160, LPERR06G04580, LPERR06G05810, LPERR06G08560, LPERR06G08940, LPERR06G10090, LPERR06G11150, LPERR06G11420, LPERR06G13390,
LPERR06G13920, LPERR06G14320, LPERR06G15010, LPERR06G15610, LPERR06G15760, LPERR06G15840, LPERR06G15860, LPERR06G16180, LPERR06G16500, LPERR06G16670, LPERR06G16830, LPERR06G17330, LPERR06G17540, LPERR06G17820, LPERR06G17900, LPERR06G18030, LPERR06G18160, LPERR06G18730, LPERR06G19230, LPERR06G20550, LPERR06G20610, LPERR06G20830, LPERR06G21280, LPERR06G21690, LPERR06G22410,
LPERR06G22610, LPERR06G22880, LPERR06G22960, LPERR06G23600, LPERR07G00090, LPERR07G00530, LPERR07G00670, LPERR07G01330, LPERR07G01530, LPERR07G01570, LPERR07G02950, LPERR07G03040, LPERR07G03200, LPERR07G04480, LPERR07G04980, LPERR07G06250, LPERR07G08390, LPERR07G08410, LPERR07G08600, LPERR07G08700, LPERR07G09450, LPERR07G09570, LPERR07G10700, LPERR07G11650, LPERR07G11890,
LPERR07G13390, LPERR07G14050, LPERR07G14210, LPERR07G15980, LPERR07G17940, LPERR07G18420, LPERR07G18560, LPERR07G19170, LPERR07G19180, LPERR07G19370, LPERR07G19380, LPERR07G20310, LPERR07G20650, LPERR07G22120, LPERR07G22160, LPERR07G22300, LPERR07G22620, LPERR07G22630, LPERR07G23080, LPERR07G23390, LPERR07G23420, LPERR07G23850, LPERR07G23950, LPERR08G00110, LPERR08G00540,
LPERR08G01140, LPERR08G01250, LPERR08G01550, LPERR08G01930, LPERR08G03160, LPERR08G03430, LPERR08G03610, LPERR08G03670, LPERR08G04030, LPERR08G04570, LPERR08G04850, LPERR08G05050, LPERR08G05120, LPERR08G06390, LPERR08G06830, LPERR08G06920, LPERR08G07260, LPERR08G07730, LPERR08G08010, LPERR08G08160, LPERR08G08200, LPERR08G09820, LPERR08G09970, LPERR08G10110, LPERR08G10220,
LPERR08G10430, LPERR08G10490, LPERR08G11070, LPERR08G11140, LPERR08G12530, LPERR08G12570, LPERR08G12860, LPERR08G14450, LPERR08G15350, LPERR08G16680, LPERR08G17000, LPERR08G17090, LPERR08G17280, LPERR08G17300, LPERR08G18130, LPERR08G18510, LPERR08G20030, LPERR08G20230, LPERR08G20420, LPERR08G20550, LPERR09G00340, LPERR09G00430, LPERR09G00490, LPERR09G00800, LPERR09G00820,
LPERR09G01080, LPERR09G01180, LPERR09G01770, LPERR09G02350, LPERR09G02380, LPERR09G02470, LPERR09G02510, LPERR09G02580, LPERR09G02870, LPERR09G03530, LPERR09G03820, LPERR09G03990, LPERR09G04290, LPERR09G04600, LPERR09G05430, LPERR09G06530, LPERR09G06550, LPERR09G07580, LPERR09G10360, LPERR09G11700, LPERR09G13160, LPERR09G14540, LPERR09G15200, LPERR09G16260, LPERR09G16300,
LPERR09G16320, LPERR09G16370, LPERR10G00470, LPERR10G00900, LPERR10G01140, LPERR10G01430, LPERR10G01500, LPERR10G02130, LPERR10G02240, LPERR10G02780, LPERR10G02820, LPERR10G05000, LPERR10G05060, LPERR10G05180, LPERR10G05730, LPERR10G05960, LPERR10G06990, LPERR10G07430, LPERR10G07960, LPERR10G08280, LPERR10G08610, LPERR10G08820, LPERR10G09660, LPERR10G10900, LPERR10G11660,
LPERR10G12540, LPERR10G13060, LPERR10G13520, LPERR10G13570, LPERR10G13970, LPERR10G14070, LPERR10G15030, LPERR10G15740, LPERR11G00010, LPERR11G00060, LPERR11G00080, LPERR11G00450, LPERR11G01190, LPERR11G01970, LPERR11G02150, LPERR11G02810, LPERR11G03380, LPERR11G03400, LPERR11G03770, LPERR11G04080, LPERR11G04180, LPERR11G04530, LPERR11G05910, LPERR11G06200, LPERR11G06470,
LPERR11G07440, LPERR11G09960, LPERR11G10540, LPERR11G11560, LPERR11G11960, LPERR11G11990, LPERR11G12290, LPERR11G12310, LPERR11G13020, LPERR11G13180, LPERR11G13230, LPERR11G13250, LPERR11G13260, LPERR11G13300, LPERR11G13860, LPERR11G15030, LPERR11G15520, LPERR11G16270, LPERR11G17460, LPERR11G17930, LPERR11G18020, LPERR11G18740, LPERR11G18890, LPERR11G19600, LPERR11G19750,
LPERR11G20490, LPERR12G00180, LPERR12G00380, LPERR12G01420, LPERR12G01430, LPERR12G01770, LPERR12G01780, LPERR12G02640, LPERR12G03060, LPERR12G03130, LPERR12G03140, LPERR12G03220, LPERR12G03560, LPERR12G04320, LPERR12G04790, LPERR12G05220, LPERR12G05740, LPERR12G05760, LPERR12G05940, LPERR12G06630, LPERR12G07450, LPERR12G08190, LPERR12G08240, LPERR12G08670, LPERR12G08890,
LPERR12G09760, LPERR12G10510, LPERR12G10530, LPERR12G10580, LPERR12G10720, LPERR12G10850, LPERR12G12020, LPERR12G12160, LPERR12G12490, LPERR12G12650, LPERR12G12730, LPERR12G13210, LPERR12G13700, LPERR12G13720, LPERR12G14720, LPERR12G14770, LPERR12G16150, LPERR12G16220, LPERR12G16400, LPERR12G16490, LPERR12G16590, LPERR12G16710, LPERR12G16990, RBCS
